Regulon: MLOC_71128 targets
Species: Hordeum vulgare
Database: PlantRegMap
Method: promoter scan with the factor's binding motif, no further support

Genes with the motif in their promoter (308):
MLOC_66480, MLOC_57785, MLOC_44090, MLOC_44102, MLOC_78591, MLOC_57149, MLOC_4752, MLOC_23189, MLOC_62280, MLOC_6698, MLOC_66946, MLOC_73868, MLOC_16606, MLOC_57192, MLOC_69263, MLOC_13049, MLOC_75012, MLOC_12350, MLOC_10833, MLOC_14558, MLOC_12312, MLOC_61018, MLOC_6462, MLOC_44424, MLOC_5944,
MLOC_7785, MLOC_59678, MLOC_74611, MLOC_70101, MLOC_44822, MLOC_40419, MLOC_36681, MLOC_69265, MLOC_64728, MLOC_30476, MLOC_57659, MLOC_20402, MLOC_54850, MLOC_60227, MLOC_19715, MLOC_64623, MLOC_2934, MLOC_56313, MLOC_69325, MLOC_74313, MLOC_70109, MLOC_58889, MLOC_20166, MLOC_44656, MLOC_74451,
MLOC_81382, MLOC_63492, MLOC_78576, MLOC_51301, MLOC_65731, MLOC_26105, MLOC_12225, MLOC_53873, MLOC_9911, MLOC_48451, MLOC_51592, MLOC_56571, MLOC_56070, MLOC_52745, MLOC_30803, MLOC_19501, MLOC_10517, MLOC_13836, MLOC_72825, MLOC_7071, MLOC_7947, MLOC_68317, MLOC_4657, MLOC_5891, MLOC_16248,
MLOC_45102, MLOC_52435, MLOC_6353, MLOC_52280, MLOC_11817, MLOC_15016, MLOC_75995, MLOC_60620, MLOC_39594, MLOC_73375, MLOC_76192, MLOC_54117, MLOC_9973, MLOC_62746, MLOC_53541, MLOC_81202, MLOC_7581, MLOC_75753, MLOC_55677, MLOC_58763, MLOC_59589, MLOC_64060, MLOC_56369, MLOC_13102, MLOC_17314,
MLOC_14121, MLOC_76757, MLOC_251, MLOC_58934, MLOC_68374, MLOC_9929, MLOC_65530, MLOC_16101, MLOC_54217, MLOC_67215, MLOC_67628, MLOC_45554, MLOC_65224, MLOC_55575, MLOC_5772, MLOC_74300, MLOC_56445, MLOC_4181, MLOC_45727, MLOC_77757, MLOC_53239, MLOC_16927, MLOC_55699, MLOC_69668, MLOC_7632,
MLOC_15900, MLOC_6858, MLOC_13781, MLOC_18867, MLOC_60018, MLOC_43043, MLOC_38689, MLOC_68885, MLOC_48911, MLOC_1985, MLOC_7661, MLOC_39327, MLOC_21734, MLOC_30712, MLOC_71946, MLOC_61021, MLOC_46547, MLOC_81236, MLOC_59746, MLOC_68738, MLOC_64244, MLOC_68428, MLOC_11869, MLOC_19937, MLOC_34109,
MLOC_13859, MLOC_36390, MLOC_64828, MLOC_10084, MLOC_16828, MLOC_10667, MLOC_44152, MLOC_29992, MLOC_38268, MLOC_63706, MLOC_69291, MLOC_57991, MLOC_47794, MLOC_63032, MLOC_48791, MLOC_53232, MLOC_7820, MLOC_12883, MLOC_36357, MLOC_19884, MLOC_3872, MLOC_21310, MLOC_74351, MLOC_71950, MLOC_51713,
MLOC_53162, MLOC_51752, MLOC_6053, MLOC_9826, MLOC_59461, MLOC_73428, MLOC_6666, MLOC_62974, MLOC_73233, MLOC_34652, MLOC_66934, MLOC_61688, MLOC_79728, MLOC_47592, MLOC_4070, MLOC_14367, MLOC_34621, MLOC_73709, MLOC_66280, MLOC_69019, MLOC_11036, MLOC_69696, MLOC_65683, MLOC_5661, MLOC_13342,
MLOC_66537, MLOC_70200, MLOC_11456, MLOC_70283, MLOC_50632, MLOC_65294, MLOC_47465, MLOC_66, MLOC_44302, MLOC_5195, MLOC_63920, MLOC_81869, MLOC_75825, MLOC_67202, MLOC_7003, MLOC_72722, MLOC_54975, MLOC_57830, MLOC_68388, MLOC_61010, MLOC_11286, MLOC_62741, MLOC_14852, MLOC_55241, MLOC_74176,
MLOC_61726, MLOC_10300, MLOC_28634, MLOC_73535, MLOC_79077, MLOC_72363, MLOC_62165, MLOC_37282, MLOC_69590, MLOC_44719, MLOC_67141, MLOC_2849, MLOC_68602, MLOC_37699, MLOC_3451, MLOC_58476, MLOC_43541, MLOC_34470, MLOC_77094, MLOC_75882, MLOC_11854, MLOC_16905, MLOC_27324, MLOC_24134, MLOC_68421,
MLOC_44483, MLOC_69453, MLOC_55804, MLOC_72543, MLOC_65635, MLOC_55341, MLOC_66113, MLOC_42238, MLOC_81876, MLOC_58058, MLOC_13484, MLOC_23748, MLOC_67501, MLOC_19702, MLOC_44175, MLOC_5946, MLOC_3888, MLOC_67922, MLOC_1974, MLOC_65753, MLOC_13886, MLOC_52790, MLOC_18781, MLOC_36333, MLOC_39111,
MLOC_12869, MLOC_50327, MLOC_39105, MLOC_11874, MLOC_4775, MLOC_66134, MLOC_6655, MLOC_21916, MLOC_44415, MLOC_46137, MLOC_6034, MLOC_6527, MLOC_30690, MLOC_51098, MLOC_61509, MLOC_29564, MLOC_34510, MLOC_44404, MLOC_6513, MLOC_7220, MLOC_81640, MLOC_12658, MLOC_79323, MLOC_76844, MLOC_61887,
MLOC_71550, MLOC_25342, MLOC_73076, MLOC_21736, MLOC_12453, MLOC_4149, MLOC_67356, MLOC_72715
